Organism: Gilliamella apis. Proteins placed by automatic annotation (unreviewed entries).

Sub-pathway: CDP-diacylglycerol from sn-glycerol 3-phosphate
Step 1 of 3: glycerol-3-phosphate 1-O-acyltransferase (EC 2.3.1.15). Genes: plsB (DKK78_10770, A0A2V4DLE6)
  sn-glycerol 3-phosphate + an acyl-CoA = a 1-acyl-sn-glycero-3-phosphate + CoA [RHEA:15325]
Step 2 of 3: 1-acylglycerol-3-phosphate O-acyltransferase (EC 2.3.1.51). Genes: DKK78_05265 (A0A2V4DNP9)
  a 1-acyl-sn-glycero-3-phosphate + an acyl-CoA = a 1,2-diacyl-sn-glycero-3-phosphate + CoA [RHEA:19709]
Step 3 of 3: phosphatidate cytidylyltransferase (EC 2.7.7.41). Genes: DKK78_05815 (A0A2V4DNX3), DKK78_01875 (A0A2V4E9E8)
  a 1,2-diacyl-sn-glycero-3-phosphate + CTP + H(+) = a CDP-1,2-diacyl-sn-glycerol + diphosphate [RHEA:16229]

Pathway: CDP-diacylglycerol biosynthesis (phospholipid metabolism) in Gilliamella apis.
